Alloclostridium_intestinigallinarum_corn_gapFilled_adapted (ParkinsonLab/Chicken_microbiome): L-valine degradation II
Organism: Candidatus Alloclostridium intestinigallinarum
5 reactions and 4 genes.

1. Glycerol:NAD+ oxidoreductase, EC 1.1.1.21, 1.1.1.139
   NAD + Glycerol <=> H+ + NADH + D-Glyceraldehyde  (cytosol)
   Genes: k141_485_1109_1921 or k141_87_3033_2014

2. L-Leucine:2-oxoglutarate aminotransferase, EC 2.6.1.42
   2-Oxoglutarate + L-Leucine <=> L-Glutamate + 4MOP  (cytosol)
   Genes: k141_1289_1111_89

3. L-Valine:2-oxoglutarate aminotransferase, EC 2.6.1.42
   2-Oxoglutarate + L-Valine <=> L-Glutamate + 3-Methyl-2-oxobutanoate  (cytosol)
   Genes: k141_1289_1111_89

4. L-Isoleucine:2-oxoglutarate aminotransferase, EC 2.6.1.42
   2-Oxoglutarate + L-Isoleucine <=> L-Glutamate + 3MOP  (cytosol)
   Genes: k141_1289_1111_89

5. Propane-1,3-diol:NAD+ 1-oxidoreductase, EC 1.1.1.202
   H+ + NADH + Propanal <=> NAD + Optal  (cytosol)
   Genes: k141_473_1576_344 or k141_87_3033_2014